# Chromatin organisation > nucleosome remodeling > other chromatin remodeling activities > Rad54-like group > chromatin remodeling factor (RAD54)

Organism: Glycine max
Source: MapMan bin assignment (MapMan store resource 533)

Genes assigned to this bin (1):
- LOC100781631 (protein CHROMATIN REMODELING 25)

Identifier: 12.4.8.1.1
Parent bin: Chromatin organisation > nucleosome remodeling > other chromatin remodeling activities > Rad54-like group
